Organism: Davidia involucrata
Source: MapMan bin assignment (PLAZA 5.0)

Genes assigned to this bin (1):
- Dinv15583

MapMan bin: Phytohormone action > brassinosteroid > conjugation and degradation > steroid sulphotransferase
Identifier: 11.3.3.1
Parent bin: Phytohormone action > brassinosteroid > conjugation and degradation
